# A6IMD3
Organism: Rattus norvegicus (translated from human by orthology)
Identifier: A6IMD3

Regulation collected from pathway and interaction resources:
1. A0A0G2JSI8 regulates transcription of A6IMD3 [HTRIdb; PMID 20610535]